[NiFe] hydrogenase maturation in Nonomuraea muscovyensis

Class: Protein modification. Proteins placed by automatic annotation (unreviewed entries).

Member. Genes: FHU36_005173 (A0A7X0C4Z8)
  C-terminal L-cysteinyl-[HypE protein] + carbamoyl phosphate + ATP + H2O = C-terminal S-carboxamide-L-cysteinyl-[HypE protein] + AMP + phosphate + diphosphate + H(+) [RHEA:55636]
